MapMan bin: Vesicle trafficking > endocytic trafficking > ESCRT-mediated sorting > VPS4-VTA1 ESCRT-disassembly complex > ATPase component VPS4/SKD1
Species: Glycine max
Database: MapMan bin assignment (PLAZA 5.0)
Identifier: 22.4.1.4.1
Parent bin: Vesicle trafficking > endocytic trafficking > ESCRT-mediated sorting > VPS4-VTA1 ESCRT-disassembly complex

Genes assigned to this bin (3):
- LOC100791614 (protein SUPPRESSOR OF K(+) TRANSPORT GROWTH DEFECT 1)
- LOC100801165 (protein SUPPRESSOR OF K(+) TRANSPORT GROWTH DEFECT 1)
- LOC100806836 (protein SUPPRESSOR OF K(+) TRANSPORT GROWTH DEFECT 1)
